MapMan bin: DNA damage response > homologous recombination repair (HR) > repair factor (MDC1)
Species: Carpinus fangiana
Database: MapMan bin assignment (PLAZA 5.0)
Identifier: 14.3.5
Parent bin: DNA damage response > homologous recombination repair (HR)

Genes assigned to this bin (1):
- Cfa015509
